Glycerolipid metabolism in unclassified Lachnospiraceae (metagenomic species pangenome msp_1662)
Subsystem of Gut microbiome atlas model msp_1662, a genome-scale metabolic model of unclassified Lachnospiraceae (metagenomic species pangenome msp_1662). It holds 14 reactions.
The model file names no subsystems; reactions are grouped by the subsystem or pathway that their identifiers have in BiGG, VMH, KEGG or MetaCyc, so a group may be only a fragment of its pathway.

1. ATP:glycerone phosphotransferase, EC 2.7.1.29
   ATP + Glycerone → ADP + Glycerone-phosphate  (cytosol)

2. Glycerol:NAD+ oxidoreductase, EC 1.1.1.6
   NADH + H+ + Glycerone → NAD + Glycerol  (cytosol)

3. ATP:glycerol 3-phosphotransferase, EC 2.7.1.30
   ATP + Glycerol → ADP + Glycerol-3-phosphate  (cytosol)

4. acyl-CoA:sn-glycerol-3-phosphate 1-O-acyltransferase, EC 2.3.1.15
   Glycerol-3-phosphate + Acyl-CoA → CoA + 1-Acyl-sn-glycerol 3-phosphate  (cytosol)

5. 1-acylglycerol-3-phosphate O-acyltransferase, EC 2.3.1.51
   1-Acyl-sn-glycerol 3-phosphate + Acyl-CoA → CoA + 1,2-diacyl-sn-glycerol 3-phosphate  (cytosol)

6. Glycerol:NAD+ oxidoreductase, EC 1.1.1.1, 1.1.1.2, 1.1.1.21, 1.1.1.72
   NADH + H+ + D-Glyceraldehyde → NAD + Glycerol  (cytosol)

7. Glycerol:NADP+ oxidoreductase, EC 1.1.1.1, 1.1.1.2, 1.1.1.21, 1.1.1.72
   NADPH + H+ + D-Glyceraldehyde → NADP + Glycerol  (cytosol)

8. Glycerol-ester acylhydrolase, EC 3.1.1.23, 3.1.1.79
   H2O + Glyceride → Carboxylic acid + H+ + Glycerol  (cytosol)

9. D-Glyceraldehyde:NAD+ oxidoreductase, EC 1.2.1.3
   H2O + NAD + D-Glyceraldehyde → NADH + 2 H+ + Glycerate  (cytosol)

10. propane-1,3-diol:NAD+ 1-oxidoreductase, EC 1.1.1.202
   NADH + H+ + 3-Hydroxypropanal → NAD + 1,3-Propanediol  (cytosol)

11. Phosphatidylglycerol:membrane-derived-oligosaccharide-D-glucose, EC 2.7.8.20
   Phosphatidylglycerol + Diglucosyl-diacylglycerol ⇌ 1,2-Diacyl-sn-glycerol + Glycerophosphoglycoglycerolipid  (cytosol)

12. ATP:1,2-diacylglycerol 3-phosphotransferase, EC 2.7.1.107
   ATP + 1,2-Diacyl-sn-glycerol → ADP + 1,2-diacyl-sn-glycerol 3-phosphate  (cytosol)

13. UDPglucose:1,2-diacylglycerol 3-D-glucosyltransferase, EC 2.4.1.157
   UDP-glucose + 1,2-Diacyl-sn-glycerol ⇌ UDP + Glcbeta1->3acyl2Gro  (cytosol)

14. Digalactosyl-diacylglycerol galactohydrolase, EC 3.2.1.22
   H2O + DGDG → Galactose + MGDG  (cytosol)